Protoporphyrin-IX biosynthesis in Mycolicibacterium phlei DSM 43239 = CCUG 21000

Class: Porphyrin-containing compound metabolism. Proteins placed by automatic annotation (unreviewed entries).

Sub-pathway: 5-aminolevulinate from L-glutamyl-tRNA(Glu)
Step 1 of 2: glutamyl-tRNA reductase (EC 1.2.1.70). Genes: hemA (MPHL21000_02185, A0A5N5VDM5)
  (S)-4-amino-5-oxopentanoate + tRNA(Glu) + NADP(+) = L-glutamyl-tRNA(Glu) + NADPH + H(+) [RHEA:12344]
Step 2 of 2: glutamate-1-semialdehyde 2,1-aminomutase (EC 5.4.3.8). Genes: hemL (MPHL21000_02280, A0A5N5VD58)
  (S)-4-amino-5-oxopentanoate = 5-aminolevulinate [RHEA:14265]

Sub-pathway: coproporphyrinogen-III from 5-aminolevulinate
Step 1 of 4: porphobilinogen synthase (EC 4.2.1.24). Genes: MPHL21000_02200 (A0A5N5VH97)
  2 5-aminolevulinate = porphobilinogen + 2 H2O + H(+) [RHEA:24064]
Step 4 of 4: uroporphyrinogen decarboxylase (EC 4.1.1.37). Genes: hemE (MPHL21000_05540, A0A5N5VDC0)
  uroporphyrinogen III + 4 H(+) = coproporphyrinogen III + 4 CO2 [RHEA:19865]
